Clusters of the STRING functional association network
Organism: Pneumocystis jirovecii RU7

Clathrin coat of coated pit, and ENTH domain: T551_02674, T551_02710, T551_02468, T551_02161, T551_02250, T551_01905, T551_01780, T551_01467, T551_01521, T551_01016, T551_00504
Clathrin light chain binding, and Ubiquitin interacting motif: T551_02674, T551_02161, T551_01467, T551_01521, T551_00504
Mixed, incl. Subtilase family, and Zinc finger, RING-type: T551_03732, T551_03695, T551_03487, T551_03376, T551_03104, T551_01430, T551_02562, T551_02327, T551_01952, T551_01522, T551_01084
AP-2 adaptor complex: T551_02710, T551_02468, T551_02250, T551_01905, T551_01016
AP-type membrane coat adaptor complex, and Dynamin stalk domain: T551_03544, T551_03129, T551_02830, T551_02572, T551_01585, T551_00816, T551_00460, T551_00122, T551_00105, T551_00310, T551_00298
AP-1 adaptor complex, and ARF-like small GTPases: T551_03544, T551_02830, T551_01585, T551_00122, T551_00105, T551_00298
Subtilase family, and Zinc finger, RING-type: T551_03487, T551_02562, T551_02327, T551_01952, T551_01522, T551_01084
Mixed, incl. PhoX homologous domain, present in p47phox and p40phox., and GRAM domain: T551_02623, T551_02711, T551_02725, T551_02271, T551_01872, T551_00818
Retromer complex, and Carboxypeptidase: T551_03301, T551_03044, T551_02822, T551_02579, T551_02336, T551_02151, T551_02015, T551_01635, T551_01332, T551_00655, T551_00835
Retromer complex: T551_03044, T551_02579, T551_02015, T551_01635, T551_00655
Mixed, incl. Inositol transporters, and Ribosomal protein L26/L24, KOW domain: T551_03402, T551_02697, T551_02439, T551_02057, T551_01825, T551_00902, T551_00575
PI Metabolism, and Phosphatidylinositol 3-kinase complex: T551_03648, T551_03582, T551_03275, T551_03341, T551_03145, T551_02958, T551_02993, T551_02925, T551_02715, T551_02733, T551_02726, T551_02739, T551_02331, T551_02361, T551_01993, T551_01211, T551_00697, T551_00398, T551_00480, T551_00205, T551_00247, T551_00278
Inositol lipid-mediated signaling, and Phospholipid dephosphorylation: T551_03648, T551_03582, T551_02958, T551_02715, T551_02733, T551_02739, T551_02361, T551_01993, T551_00697, T551_00480, T551_00247, T551_00278
Phosphatidylinositol-mediated signaling, and Embryo development: T551_03582, T551_02715, T551_02733, T551_01993, T551_00697
Phosphatidylinositol 3-kinase complex, class III, type II, and Lysophospholipase activity: T551_03341, T551_03145, T551_02993, T551_02726, T551_02331, T551_00205
Mixed, incl. Post-chaperonin tubulin folding pathway, and phosphatidylinositol-3,4,5-trisphosphate binding: T551_03056, T551_02724, T551_02437, T551_02363, T551_02199, T551_01664, T551_00330, T551_00388, T551_00502, T551_00010, T551_00153, T551_00303
Post-chaperonin tubulin folding pathway, and Transport of nucleosides and free purine and pyrimidine bases across the plasma membrane: T551_02363, T551_02199, T551_00330, T551_00388, T551_00010, T551_00153, T551_00303
Ubiquitin-dependent protein catabolic process via the multivesicular body sorting pathway, and Multivesicular body: T551_03481, T551_03060, T551_03059, T551_03088, T551_02919, T551_02285, T551_01923, T551_01931, T551_01811, T551_01447, T551_01583, T551_01015, T551_01116, T551_00678, T551_00778, T551_00850, T551_00895, T551_00890, T551_00376, T551_00393, T551_00275, T551_00320
Snf7 family, and ATPase inhibitor activity: T551_03481, T551_02919, T551_01015, T551_01116, T551_00678, T551_00778, T551_00850, T551_00895, T551_00890, T551_00393
Multivesicular body, and ATPase inhibitor activity: T551_03481, T551_02919, T551_01015, T551_01116, T551_00850
Snf7: T551_00678, T551_00778, T551_00895, T551_00890, T551_00393
ESCRT complex, and RHOBTB3 ATPase cycle: T551_03060, T551_03059, T551_03088, T551_02285, T551_01923, T551_01931, T551_01811, T551_01447, T551_00376, T551_00275, T551_00320
ESCRT II complex, and ESCRT assembly domain: T551_03088, T551_02285, T551_01923, T551_01931, T551_00376, T551_00275
Mixed, incl. Metal ion transmembrane transporter activity, and Lipid transporter activity: T551_03567, T551_03405, T551_03469, T551_03420, T551_03393, T551_02989, T551_03075, T551_02891, T551_02902, T551_02939, T551_02680, T551_02741, T551_02742, T551_02301, T551_02322, T551_02350, T551_02409, T551_02400, T551_02080, T551_02108, T551_02134, T551_02202, T551_02142, T551_02257, T551_01867, T551_01916, T551_01940, T551_01902, T551_01963, T551_01696, T551_01739, T551_01790, T551_01852, T551_01548, T551_01227, T551_01264, T551_01260, T551_01322, T551_00969, T551_01036, T551_01070, T551_01138, T551_00617, T551_00752, T551_00819, T551_00867, T551_00599, T551_00075, T551_00109, T551_00173, T551_00195, T551_00219
Mixed, incl. Metal ion transmembrane transporter activity, and Lipid transporter activity: T551_03567, T551_03405, T551_03420, T551_03393, T551_02989, T551_03075, T551_02891, T551_02939, T551_02680, T551_02741, T551_02742, T551_02301, T551_02322, T551_02350, T551_02409, T551_02400, T551_02080, T551_02108, T551_02134, T551_02202, T551_02142, T551_02257, T551_01867, T551_01916, T551_01902, T551_01963, T551_01696, T551_01739, T551_01790, T551_01852, T551_01548, T551_01227, T551_01264, T551_01260, T551_01322, T551_01036, T551_01070, T551_01138, T551_00617, T551_00752, T551_00819, T551_00599, T551_00075, T551_00109, T551_00173, T551_00219
Mixed, incl. Metal ion transmembrane transporter activity, and Lipid transporter activity: T551_03567, T551_03405, T551_03420, T551_03393, T551_02989, T551_02891, T551_02939, T551_02680, T551_02741, T551_02742, T551_02301, T551_02322, T551_02350, T551_02409, T551_02400, T551_02108, T551_02134, T551_02202, T551_02142, T551_02257, T551_01867, T551_01916, T551_01902, T551_01963, T551_01739, T551_01790, T551_01852, T551_01548, T551_01227, T551_01260, T551_01322, T551_01036, T551_01070, T551_01138, T551_00617, T551_00752, T551_00819, T551_00599, T551_00075, T551_00173, T551_00219
Mixed, incl. Ion transport by P-type ATPases, and Metal ion:proton antiporter activity: T551_03405, T551_03420, T551_03393, T551_02989, T551_02891, T551_02939, T551_02680, T551_02741, T551_02742, T551_02301, T551_02322, T551_02409, T551_02400, T551_02108, T551_02134, T551_02202, T551_02257, T551_01867, T551_01916, T551_01902, T551_01963, T551_01548, T551_01227, T551_01260, T551_01322, T551_01036, T551_01138, T551_00617, T551_00819, T551_00599
Mixed, incl. Ion transport by P-type ATPases, and Oxysterol binding: T551_03420, T551_03393, T551_02891, T551_02680, T551_02322, T551_02409, T551_02400, T551_02108, T551_02202, T551_02257, T551_01916, T551_01963, T551_01548, T551_01227, T551_01260, T551_01138, T551_00617, T551_00819, T551_00599
Calcium transport, and Ion homeostasis: T551_03420, T551_02680, T551_02322, T551_01227, T551_01138, T551_00819, T551_00599
Oxysterol binding, and FFAT motif binding: T551_02400, T551_02108, T551_02257, T551_01916, T551_01260, T551_00617
Metal ion:proton antiporter activity: T551_03405, T551_02741, T551_01867, T551_01902, T551_01322
Zinc ion transport, and Copper ion transport: T551_03567, T551_02142, T551_01739, T551_01790, T551_01852, T551_01070, T551_00752, T551_00075, T551_00173, T551_00219
Zinc ion transport: T551_01739, T551_01852, T551_01070, T551_00752, T551_00075
PQ-loop repeat, and Biofilm matrix: T551_03075, T551_02080, T551_01696, T551_01264, T551_00109
Mixed, incl. CRAL/TRIO, N-terminal domain, and Cellular hexose transport: T551_03469, T551_02902, T551_01940, T551_00969, T551_00867, T551_00195
Mixed, incl. Ceramide metabolic process, and Beta-glucan metabolic process: T551_03532, T551_03562, T551_03184, T551_02804, T551_02713, T551_02518, T551_02533, T551_02310, T551_02309, T551_02066, T551_02086, T551_02208, T551_01871, T551_01712, T551_01543, T551_01326, T551_01368, T551_00997, T551_00723, T551_00785, T551_00584, T551_00206
Mixed, incl. RAM/MOR signaling pathway, and Septation initiation signaling: T551_03632, T551_03540, T551_03025, T551_02841, T551_02118, T551_01866, T551_01984, T551_01673, T551_01723, T551_01771, T551_01244, T551_00937, T551_01061, T551_00461, T551_00598, T551_00116, T551_00175, T551_00185, T551_00214, T551_00176
Mixed, incl. Beta-glucan metabolic process, and Serine-type carboxypeptidase activity: T551_03532, T551_03562, T551_03184, T551_02804, T551_02518, T551_02533, T551_02310, T551_02309, T551_02066, T551_02208, T551_01326, T551_01368, T551_00785
Cell wall beta-glucan metabolic process: T551_03562, T551_02533, T551_02310, T551_02309, T551_00785
Mixed, incl. Septation initiation signaling, and Bfa1-Bub2 complex: T551_03632, T551_03540, T551_03025, T551_02841, T551_01866, T551_01984, T551_01771, T551_00937, T551_00461, T551_00116, T551_00175, T551_00214
